A KEGG organism pathway
Organism: Pseudomonas hamedanensis (Prokaryotes > Bacteria > other Gammaproteobacteria > Pseudomonas)
Projected from a reference pathway through KEGG orthologs, so not all of it need apply to this organism.
Only part of this genome's gene assignments is listed here.

[Genes]
  ffs (HU739_008560): signal recognition particle 4.5S RNA [K01983]
  secA (HU739_022810): preprotein translocase subunit SecA [K03070; EC 7.4.2.8]
  secB (HU739_015905): preprotein translocase subunit SecB [K03071]
  secD (HU739_023770): preprotein translocase subunit SecD [K03072]
  secE (HU739_026165): preprotein translocase subunit SecE [K03073]
  secF (HU739_023765): preprotein translocase subunit SecF [K03074]
  secG (HU739_013720): preprotein translocase subunit SecG [K03075]
  secY (HU739_026000): preprotein translocase subunit SecY [K03076]
  lepB (HU739_012525): signal peptidase I [K03100; EC 3.4.21.89]
  lspA (HU739_024975): signal peptidase II [K03101; EC 3.4.23.36]
  ffh (HU739_012405): signal recognition particle protein [K03106; EC 3.6.5.4]
  ftsY (HU739_019540): fused signal recognition particle receptor [K03110]
  tatB (HU739_015675): sec-independent protein translocase protein TatB [K03117]
  tatC (HU739_015680): sec-independent protein translocase protein TatC [K03118]
  yajC (HU739_023775): preprotein translocase subunit YajC [K03210]
  yidC (HU739_017640): YidC/Oxa1 family membrane protein insertase [K03217]

The pathway described above: Protein export - Pseudomonas hamedanensis
KEGG pathway phv03060
Class: Genetic Information Processing > Folding, sorting and degradation
